L-phenylalanine biosynthesis III (cytosolic, plants)

Organism: Capsicum annuum
Source: CannuumCyc enzyme list, placed on PMN pathways by enzyme name (computationally predicted pathway/genome database)

Steps:
1. H+ + prephenate => 3-phenyl-2-oxopropanoate + H2O + CO2 (EC 4.2.1.51; PREPHENATEDEHYDRAT-RXN)
   enzyme: prephenate dehydratase, encoded by CA02g18350
2. L-phenylalanine + 2-oxoglutarate <=> 3-phenyl-2-oxopropanoate + L-glutamate (EC 2.6.1.57; PHEAMINOTRANS-RXN)
   no enzyme is linked to this step in the database
   follows step 3
3. L-tyrosine + 3-phenyl-2-oxopropanoate <=> 3-(4-hydroxyphenyl)pyruvate + L-phenylalanine (EC 2.6.1.57; RXN-15200)
   enzyme: x aminotransferase, encoded by CA10g00020
   follows step 1
4. 3-(4-hydroxyphenyl)pyruvate + dioxygen => CO2 + homogentisate (EC 1.13.11.27; 4-HYDROXYPHENYLPYRUVATE-DIOXYGENASE-RXN)
   enzyme: 4-hydroxyphenylpyruvate dioxygenase, encoded by CA05g10430, CA05g10440

Genes (4): CA02g18350, CA10g00020, CA05g10430, CA05g10440

Identifier: PWY-7432
Pathway class: L-phenylalanine Biosynthesis
Evidence in the reference record: computational

Summary (from the reference record of this pathway):
Phenylalanine is one of the three proteinogenic aromatic amino acids produced only in plants and microorganisms which represents a central metabolite to which a major portion (~30%) of the carbon flux from photosynthesis is being directed [PMID 22554242]. Moreover, L-phenylalanine is precursor for a plethora of compounds which have been shown to be involved in plant defense (flavonoids - [PMID 11743081, 22404468]), signaling and protection (isoflavonoids - [PMID 12644640, 20921162]), reproduction (phenylpropanoids and volatiles - [PMID 20035037]) and general plant fitness (e.g. vitamin E - vitamin E biosynthesis (tocopherols); plastoquinone - plastoquinol-9 biosynthesis I; suberin - suberin monomers biosynthesis). The biosynthesis of L-phenylalanine has been known to comprise two major pathways, the pathway in plants via L-arogenate [PMID 20215586, 17726025] and the pathway via 2-oxo-3-phenylpropanoate utilized in microbes [PMID 15753077]. The plant pathway has been claimed to occur exclusively in plastids (reviewed in [PMID 22554242]). However, this all-plastidal paradigm was challenged when a cytosolic aromatic amino acid transaminase (PPY-AT) was detected in Petunia x hybrida which significantly contributed to the cellular L-phenylalanine biosynthesis. The PPY-AT was shown to exhibit an unusual substrate preference for L-tyrosine as amino donor and 2-oxo-3-phenylpropanoate as substrate forming L-phenylalanine and 4-hydroxyphenylpyruvate. Although PPY-AT also could utilize L-glutamate for L-phenylalanine formation the catalytic efficiency was clearly lower. The tyrosine:phenylpyruvate aminotransferase also catalyzed the corresponding reverse reactions with both co-substrates, i.e. 4-hydroxyphenylpyruvate and 2-oxoglutarate, respectively but with considerably less activity. The new cytosolic aromatic amino acid transaminase step was discussed as mediator for the interconnection of L-tyrosine catabolismus and L-phenylalanine anabolismus which will add another level of complexity to L-phenylalanine metabolism in plants [PMID 24270997]. The exactly same forward and reverse reactions were also carried out by a Cucumis melo aromatic amino acid transaminase [PMID 24270997] which had been previously reported to be involved in the formation of L-phenylalanine-derived volatiles in melon [PMID 20065117]. The generated 4-hydroxyphenylpyruvate produced in the forward reaction with 2-oxo-3-phenylpropanoate and L-tyrosine has been proposed to be involved in the formation of homogentisate which in turn for example feeds into vitamin E (tocopherols and tocotrienols) biosynthesis (e.g. vitamin E biosynthesis (tocotrienols)) [PMID 24270997]. The preceding enzymatic step in the pathway converting prephenate to 2-oxo-3-phenylpropanoate catalyzed by prephenyl dehydratase (PDT) remains to be elucidated although the catalytic activity was observed in extracts from Petunia petals [PMID 24270997].
